AGORA2 Carnobacterium maltaricum ATCC 35586: Nucleotide interconversion
Organism: Carnobacterium maltaricum ATCC 35586
55 reactions and 31 genes.
Reactions are grouped by the subsystem they have in other AGORA2 strains.

1. 2,3-Cyclic UMP 3-nucleotidohydrolase (23PDE2), EC 3.1.4.16
   2,3-cyclic UMP(1-) + H2O => 3-UMP(2-) + H+  (cytoplasm)
   Genes: KQG_RS0103975 or KQG_RS0101695
   MetaNetX MNXR34

2. 2,3-Cyclic CMP 3-nucleotidohydrolase (23PDE4), EC 3.1.4.16
   2,3-Cyclic CMP + H2O => 3-cmp + H+  (cytoplasm)
   Genes: KQG_RS0103975 or KQG_RS0101695
   MetaNetX MNXR35

3. 2,3-Cyclic AMP 3-nucleotidohydrolase (23PDE7), EC 3.1.4.16
   2,3-Cyclic AMP + H2O => 3-AMP(2-) + H+  (cytoplasm)
   Genes: KQG_RS0103975 or KQG_RS0101695
   MetaNetX MNXR36

4. 2,3-Cyclic GMP 3-nucleotidohydrolase (23PDE9), EC 3.1.4.16
   2,3-Cyclic GMP + H2O => 3-GMP + H+  (cytoplasm)
   Genes: KQG_RS0101695 or KQG_RS0103975
   MetaNetX MNXR37

5. Adenylate Kinase (ADK1), EC 2.7.4.3
   AMP + ATP <=> 2 ADP  (cytoplasm)
   Genes: KQG_RS0108095
   Rhea 12976; KEGG R00127; MetaNetX MNXR95450

6. Adenylate Cyclase (ADNCYC), EC 4.6.1.1
   ATP => 3,5-cyclic AMP(1-) + Diphosphate  (cytoplasm)
   Genes: KQG_RS0103540 or KQG_RS0103540
   Rhea 15392; KEGG R00089; MetaNetX MNXR95444

7. ADPribose Diphosphatase (ADPRDP), EC 3.6.1.13
   ADPribose + H2O => AMP + 2 H+ + alpha-D-Ribose 5-phosphate  (cytoplasm)
   Genes: KQG_RS0102640
   MetaNetX MNXR95480

8. Adenylosuccinate Synthase (ADSS), EC 6.3.4.4
   L-aspartate + GTP + IMP => N6-(1,2-Dicarboxyethyl)-AMP + GDP + 2 H+ + phosphate  (cytoplasm)
   Genes: KQG_RS0108980
   Rhea 15756; KEGG R01135; MetaNetX MNXR95495

9. 3, 5-Bisphosphate Nucleotidase (BPNT), EC 3.1.3.7, 3.1.3.97
   H2O + adenosine 3,5-bismonophosphate(4-) => AMP + phosphate  (cytoplasm)
   Rhea 10043; KEGG R00188; MetaNetX MNXR96321

10. ATPcytidine 5-Phosphotransferase (CYTDK1), EC 2.7.1.213, 2.7.1.48
   ATP + Cytidine => ADP + CMP + H+  (cytoplasm)
   Genes: KQG_RS0103390
   Rhea 24677; KEGG R00513; MetaNetX MNXR97041

11. cytidine kinase (GTP) (CYTDK2), EC 2.7.1.213, 2.7.1.48
   Cytidine + GTP => CMP + GDP + H+  (cytoplasm)
   Genes: KQG_RS0103390
   Rhea 28165; KEGG R00517; MetaNetX MNXR97042

12. ITPcytidine 5-phosphotransferase (CYTDK3), EC 2.7.4.14
   Cytidine + ITP(3-) => CMP + H+ + IDP(3-)  (cytoplasm)
   Genes: KQG_RS0101860
   MetaNetX MNXR73711

13. Cytidylate Kinase (CMP) (CYTK1), EC 2.7.4.14, 2.7.4.25
   ATP + CMP <=> ADP + CDP  (cytoplasm)
   Genes: KQG_RS0101860
   Rhea 11603; KEGG R00512; MetaNetX MNXR97047

14. Ribonucleoside-Diphosphate Reductase (CDP) (RNDR3), EC 1.17.4.1
   CDP + Reduced thioredoxin => dCDP + H2O + Oxidized thioredoxin  (cytoplasm)
   Genes: KQG_RS0108280 and KQG_RS0108270 and KQG_RS0108275
   KEGG R02024; MetaNetX MNXR104064

15. Cytidylate Kinase (dCMP) (CYTK2), EC 2.7.4.13, 2.7.4.14, 2.7.4.25
   ATP + dCMP <=> ADP + dCDP  (cytoplasm)
   Genes: KQG_RS0101860
   Rhea 25097; KEGG R01665; MetaNetX MNXR97053

16. Deoxyuridine Kinase (ATP:Deoxyuridine) (DURIK1), EC 2.7.1.145, 2.7.1.21
   ATP + Deoxyuridine => ADP + dUMP + H+  (cytoplasm)
   Genes: KQG_RS0115335
   Rhea 28209; KEGG R02099; MetaNetX MNXR97817

17. Thymidylate Synthase (TMDS), EC 2.1.1.45
   dUMP + 5,10-Methylenetetrahydrofolate => 7,8-Dihydrofolate + dTMP  (cytoplasm)
   Genes: KQG_RS0110840
   KEGG R02101; MetaNetX MNXR104889

18. DTMP Kinase (DTMPK), EC 2.7.4.12, 2.7.4.13, 2.7.4.9
   ATP + dTMP => ADP + dTDP  (cytoplasm)
   Genes: KQG_RS0112575
   Rhea 13520; KEGG R02094; MetaNetX MNXR97804

19. Nucleoside-Diphosphate Kinase (ATP:dTDP) (NDPK4), EC 2.7.4.6
   ATP + dTDP <=> ADP + dTTP  (cytoplasm)
   Rhea 27685; KEGG R02093; MetaNetX MNXR101937

20. Deoxyuridine Phosphorylase (DURIPP), EC 2.4.2.1, 2.4.2.2, 2.4.2.3, 2.4.2.4
   Deoxyuridine + phosphate <=> 2-Deoxy-D-ribose 1-phosphate + uracil  (cytoplasm)
   Genes: KQG_RS0101795 or KQG_RS0110800 or KQG_RS0105925 or KQG_RS0105880
   Rhea 22827; KEGG R02484; MetaNetX MNXR97818

21. IMP Dehydrogenase (IMPD), EC 1.1.1.205
   H2O + IMP + NAD+ => H+ + NADH + Xanthosine 5-phosphate  (cytoplasm)
   Genes: KQG_RS0101505
   Rhea 11711; KEGG R01130; MetaNetX MNXR100830

22. GMP Synthase (GMPS2), EC 6.3.5.2
   ATP + L-glutamine + H2O + Xanthosine 5-phosphate => AMP + L-glutamate + GMP + 2 H+ + Diphosphate  (cytoplasm)
   Genes: KQG_RS0105445
   Rhea 11683; KEGG R01231; MetaNetX MNXR100384

23. Guanylate Kinase (GMP:ATP) (GK1), EC 2.7.4.8
   ATP + GMP <=> ADP + GDP  (cytoplasm)
   Genes: KQG_RS0100250
   Rhea 20783; KEGG R00332; MetaNetX MNXR100144

24. guanylate kinase (GMPdATP) (GK2), EC 2.7.4.8
   dATP + GMP <=> dADP + GDP  (cytoplasm)
   Genes: KQG_RS0100250
   MetaNetX MNXR69139

25. ATP:AMP Phosphotransferase Ec:2.7.4.11 (r0345)
   ATP + dAMP(2-) <=> ADP + dADP  (cytoplasm)
   Genes: KQG_RS0108095
   MetaNetX MNXR68634

26. 5-Nucleotidase (GMP) (NTD9), EC 3.1.3.5
   GMP + H2O => Guanosine + phosphate  (cytoplasm)
   Genes: KQG_RS0101465
   Rhea 27717; KEGG R01227; MetaNetX MNXR100381

27. Guanosine ribohydrolase (GNNUC), EC 3.2.2.1
   Guanosine + H2O => Guanine + D-ribose  (cytoplasm)
   Genes: KQG_RS0103215
   MetaNetX MNXR69180

28. 5-Nucleotidase (XMP) (NTD10), EC 3.1.3.5
   H2O + Xanthosine 5-phosphate => phosphate + xanthosine  (cytoplasm)
   Genes: KQG_RS0101465
   Rhea 28533; KEGG R02719; MetaNetX MNXR102029

29. Purine-Nucleoside Phosphorylase (Xanthosine) (PUNP7), EC 2.4.2.-, 2.4.2.1
   phosphate + xanthosine <=> alpha-D-Ribose 1-phosphate + Xanthine  (cytoplasm)
   Genes: KQG_RS0101795 or KQG_RS0110800 or KQG_RS0105925
   Rhea 27641; KEGG R02297; MetaNetX MNXR103349

30. Purine-Nucleoside Phosphorylase (Adenosine) (PUNP1), EC 2.4.2.1
   Adenosine + phosphate <=> Adenine + alpha-D-Ribose 1-phosphate  (cytoplasm)
   Genes: KQG_RS0101795 or KQG_RS0110800 or KQG_RS0105925
   Rhea 27645; KEGG R01561; MetaNetX MNXR103343

31. adenine deaminase (ADD), EC 3.5.4.2
   Adenine + H2O + H+ => Hypoxanthine + Ammonium  (cytoplasm)
   Genes: KQG_RS0107715
   Rhea 23691; KEGG R01244; MetaNetX MNXR95443

32. Xanthosine hydrolase (XTSNH), EC 3.2.2.8
   H2O + xanthosine => D-ribose + Xanthine  (cytoplasm)
   Genes: KQG_RS0103215
   MetaNetX MNXR70077

33. Inosine hydrolase (INSH), EC 3.2.2.8
   H2O + Inosine => Hypoxanthine + D-ribose  (cytoplasm)
   Genes: KQG_RS0103215
   MetaNetX MNXR69281

34. Nucleoside-Diphosphate Kinase (ATP:GDP) (NDPK1), EC 2.7.4.6
   ATP + GDP <=> ADP + GTP  (cytoplasm)
   Rhea 27689; KEGG R00330; MetaNetX MNXR96119

35. Nucleoside-Diphosphate Kinase (ATP:UDP) (NDPK2), EC 2.7.4.6
   ATP + UDP <=> ADP + UTP  (cytoplasm)
   Rhea 25101; KEGG R00156; MetaNetX MNXR101935

36. CTP Synthase (NH3) (CTPS1), EC 6.3.4.2
   ATP + Ammonium + UTP => ADP + CTP + 2 H+ + phosphate  (cytoplasm)
   Genes: KQG_RS0105765
   Rhea 16600; KEGG R00571; MetaNetX MNXR96944

37. ribonucleoside-triphosphate reductase (CTP) (RNTR3), EC 1.17.4.2
   CTP + Reduced thioredoxin => dCTP + H2O + Oxidized thioredoxin  (cytoplasm)
   Genes: KQG_RS0107245
   KEGG R02022; MetaNetX MNXR104076

38. UTPcytidine 5-phosphotransferase (CYTDK4), EC 2.7.1.48
   Cytidine + UTP => CMP + H+ + UDP  (cytoplasm)
   Genes: KQG_RS0103390
   MetaNetX MNXR73672

39. ribonucleoside-triphosphate reductase (UTP) (RNTR4), EC 1.17.4.2
   Reduced thioredoxin + UTP => dUTP + H2O + Oxidized thioredoxin  (cytoplasm)
   Genes: KQG_RS0107245
   KEGG R02023; MetaNetX MNXR104079

40. 5-Nucleotidase (AMP) (NTD7), EC 3.1.3.5
   AMP + H2O => Adenosine + phosphate  (cytoplasm)
   Genes: KQG_RS0101465
   Rhea 29378; KEGG R00183; MetaNetX MNXR102037

41. Ribonucleoside-Diphosphate Reductase (ADP) (RNDR1), EC 1.17.4.1
   ADP + Reduced thioredoxin => dADP + H2O + Oxidized thioredoxin  (cytoplasm)
   Genes: KQG_RS0108270 and KQG_RS0108280 and KQG_RS0108275
   KEGG R02017; MetaNetX MNXR104060

42. Ribonucleoside-Diphosphate Reductase (GDP) (RNDR2), EC 1.17.4.1
   GDP + Reduced thioredoxin => dGDP + H2O + Oxidized thioredoxin  (cytoplasm)
   Genes: KQG_RS0108275 and KQG_RS0108280 and KQG_RS0108270
   KEGG R02019; MetaNetX MNXR104062

43. Deoxyguanylate Kinase (dGMP:ATP) (DGK1), EC 2.7.4.12, 2.7.4.13, 2.7.4.8
   ATP + dGMP <=> ADP + dGDP  (cytoplasm)
   Genes: KQG_RS0100250
   Rhea 12700; KEGG R02090; MetaNetX MNXR97320

44. Ribonucleoside-Diphosphate Reductase (UDP) (RNDR4), EC 1.17.4.1
   Reduced thioredoxin + UDP => dUDP + H2O + Oxidized thioredoxin  (cytoplasm)
   Genes: KQG_RS0108275 and KQG_RS0108270 and KQG_RS0108280
   KEGG R02018; MetaNetX MNXR104066

45. ribonucleoside-triphosphate reductase (ATP) (RNTR1), EC 1.17.4.2
   ATP + Reduced thioredoxin => dATP + H2O + Oxidized thioredoxin  (cytoplasm)
   Genes: KQG_RS0107245
   KEGG R02014; MetaNetX MNXR104070

46. ribonucleoside-triphosphate reductase (GTP) (RNTR2), EC 1.17.4.2
   GTP + Reduced thioredoxin => dGTP + H2O + Oxidized thioredoxin  (cytoplasm)
   Genes: KQG_RS0107245
   KEGG R02020; MetaNetX MNXR104073

47. Nucleoside triphosphate tripolyhydrolase (NTPTP1), EC 3.1.5.1
   dGTP + H2O => Deoxyguanosine + triphosphate(5-)  (cytoplasm)
   Genes: KQG_RS18465 or KQG_RS0105730 or KQG_RS0102285
   MetaNetX MNXR69563

48. ATP:Deoxyguanosine 5-Phosphotransferase (r0456), EC 2.7.1.113
   ATP + Deoxyguanosine => ADP + dGMP + H+  (cytoplasm)
   Genes: KQG_RS0106805 and KQG_RS0106805
   MetaNetX MNXR1527

49. 5-Nucleotidase (dGMP) (NTD8), EC 3.1.3.5, 3.1.3.89
   dGMP + H2O => Deoxyguanosine + phosphate  (cytoplasm)
   Genes: KQG_RS0101465
   Rhea 29382; KEGG R01968; MetaNetX MNXR102038

50. adenylate kinase (Inorganic triphosphate) (ADK2), EC 2.7.4.3
   AMP + triphosphate(5-) <=> ADP + Diphosphate  (cytoplasm)
   Genes: KQG_RS0108095
   MetaNetX MNXR480

51. Thymidine Kinase (ATP:Thymidine) (TMDK1), EC 2.7.1.145, 2.7.1.21
   ATP + Thymidine => ADP + dTMP + H+  (cytoplasm)
   Genes: KQG_RS0115335
   KEGG R01567; MetaNetX MNXR104885

52. UMP Kinase (UMPK), EC 2.7.4.14, 2.7.4.22, 2.7.4.4
   ATP + UMP <=> ADP + UDP  (cytoplasm)
   KEGG R00158; MetaNetX MNXR105118

53. Deoxyadenosine Deaminase (DADA), EC 3.5.4.4
   2-deoxyadenosine + H2O + H+ => Deoxyinosine + Ammonium  (cytoplasm)
   Genes: KQG_RS0117315
   Rhea 28193; KEGG R02556; MetaNetX MNXR97076

54. Deoxyadenosine Kinase (DADNK), EC 2.7.1.145, 2.7.1.74, 2.7.1.76
   ATP + 2-deoxyadenosine => ADP + dAMP(2-) + H+  (cytoplasm)
   Genes: KQG_RS0106805 and KQG_RS0106805
   Rhea 23455; KEGG R02089; MetaNetX MNXR97079

55. 5-Nucleotidase (dAMP) (NTD6), EC 3.1.3.5, 3.1.3.89
   dAMP(2-) + H2O => 2-deoxyadenosine + phosphate  (cytoplasm)
   Genes: KQG_RS0101465
   Rhea 29374; KEGG R02088; MetaNetX MNXR102036

Genes: KQG_RS0103975, KQG_RS0101695, KQG_RS0107715, KQG_RS0108095, KQG_RS0103540, KQG_RS0102640, KQG_RS0108980, KQG_RS0105765, KQG_RS0103390, KQG_RS0101860, KQG_RS0117315, KQG_RS0106805, KQG_RS0100250, KQG_RS0112575, KQG_RS0115335, KQG_RS0101795, KQG_RS0110800, KQG_RS0105925, KQG_RS0105880, KQG_RS0105445, KQG_RS0103215, KQG_RS0101505, KQG_RS0101465, KQG_RS18465, KQG_RS0105730, KQG_RS0102285, KQG_RS0108270, KQG_RS0108280, KQG_RS0108275, KQG_RS0107245, KQG_RS0110840